Amino acid metabolism > degradation > methionine > methionine gamma-lyase
Oryza sativa ssp. indica, MapMan bin assignment (PLAZA 5.0)

Identifier: 4.2.9.1
Parent bin: Amino acid metabolism > degradation > methionine

Genes assigned to this bin (1):
- OsR498G1019047400.01
